Selenocompound metabolism - Fervidobacterium nodosum
KEGG pathway fno00450
Organism: Fervidobacterium nodosum (Prokaryotes > Bacteria > Thermotogota > Fervidobacterium)
Projected from a reference pathway through KEGG orthologs, so not all of it need apply to this organism.
Class: Metabolism > Metabolism of other amino acids

Reactions
* L-Selenocystathionine => Selenohomocysteine. L-Selenocystathionine + H2O <=> Selenohomocysteine + Ammonia + Pyruvate (R04941, EC 4.4.1.13). Catalysed by cysteine-S-conjugate beta-lyase: Fnod_0217.
* Selenohomocysteine => L-Selenomethionine. Selenohomocysteine + 5-Methyltetrahydropteroyltri-L-glutamate <=> L-Selenomethionine + Tetrahydropteroyltri-L-glutamate (R09365, EC 2.1.1.13). Catalysed by 5-methyltetrahydrofolate--homocysteine methyltransferase: Fnod_0772.
* L-Selenomethionine => Selenomethionyl-tRNA(Met). ATP + L-Selenomethionine + tRNA(Met) <=> AMP + Diphosphate + Selenomethionyl-tRNA(Met) (R04773, EC 6.1.1.10). Catalysed by methionyl-tRNA synthetase: Fnod_0796.
* Selenite => Hydrogen selenide. Hydrogen selenide + 3 NADP+ + 3 H2O <=> Selenite + 3 NADPH + 5 H+ (R03596, EC 1.8.1.9). Catalysed by thioredoxin reductase (NADPH): Fnod_0855, Fnod_0483.
* Methylselenic acid => Methaneselenol. 2 NADPH + 2 H+ + Methylselenic acid <=> 2 NADP+ + 2 H2O + Methaneselenol (R09372, EC 1.8.1.9). Catalysed by thioredoxin reductase (NADPH): Fnod_0855, Fnod_0483.
